NAD Metabolism in Deinococcus pimensis DSM 21231
Subsystem of EMBL GEMs Deinococcus pimensis DSM 21231, a genome-scale metabolic model of Deinococcus pimensis DSM 21231. It holds 4 reactions and 3 genes.
The model file names no subsystems; reactions are grouped by the subsystem or pathway that their identifiers have in BiGG, VMH, KEGG or MetaCyc, so a group may be only a fragment of its pathway.

1. Purine nucleoside phosphorylase, EC 2.4.2.1
   Phosphate + N Ribosylnicotinamide C11H15N2O5 <-> H+ + Nicotinamide + Alpha-D-Ribose 1-phosphate  (cytosol)
   Genes: WP_027481319.1 or WP_027482129.1

2. NMN synthetase, EC 2.4.2.12
   H+ + Nicotinamide + 5-Phospho-alpha-D-ribose 1-diphosphate -> NMN + Diphosphate  (cytosol)
   Genes: WP_027482012.1

3. Nucleotide phosphatase, EC 2.4.2.1
   H+ + Nicotinate + Alpha-D-Ribose 1-phosphate -> Phosphate + Nicotinate D-ribonucleoside  (cytosol)
   Genes: WP_027482129.1

4. Nicotinate D-ribonucleotide synthase (ATP), EC 2.7.1.173
   ATP + Nicotinate D-ribonucleoside -> ADP + H+ + Nicotinate D-ribonucleotide  (cytosol)

Genes: WP_027482012.1, WP_027482129.1, WP_027481319.1